seleno-amino acid biosynthesis (plants)

Organism: Zea mays CML322
Source: MaizeGDB_E2P2_CML322 E2P2 pathway table (computationally predicted pathway/genome database)

Identifier: PWY-6936
Synonyms: Se-amino acid biosynthesis; L-selenocysteine and L-selenomethionine biosynthesis
Pathway class: Other Amino Acid Biosynthesis
Evidence in the reference record: computational

Summary (from the reference record of this pathway):
General Background Selenium is an essential micronutrient for animals and humans but has not yet been proven to be an essential micronutrient for land plants [PMID 11683552, 16307305]. There is evidence, however, of Chlamydomonas proteins that contains a selenocysteine residue suggesting that algal species might also require Se0 [PMID 17105189, 12110581]. The health requirement of Se0 for humans and animals can be met by crops and forage plants that contain selenocompounds. Helianthus annuus among the oilseed crops was shown to be a good source for this micronutrient [PMID 15012198]. In addition, there is evidence that certain seleno-compounds, including selenomethionine, have anti-carcinogenic properties [PMID 14748935]. Despite its importance as a micronutrient, higher concentrations of Se0 are toxic to humans, other animals, and plants largely because transporters and enzymes involved in sulfur and sulfo-compound metabolism can often erroneously substitute Se0 for sulfur and can misincorporate seleno-amino acids into proteins [PMID 21913064, 12753978, 16661781]. In general, plants take up both selenate and selenite from soil. A series of reduction steps converts selenate to selenide / hydrogen selenide and this is assimilated into the seleno-amino acids selenocysteine and selenomethionine [PMID 19309459]. In Se accumulator plants, these seleno-amino acids may be modified to create organic seleno-compounds for storage. Seasonal weeds like Silene gallica and Avena sterilis ludoviciana along with perennial weeds like Cirsium arvense employ this strategy and accumulate high amounts of Se0 [PMID 19800657]. Se accumulation can help to protect plants against attacks by prairie dogs, insects, and fungi (see refs in [PMID 21628258]). Other plants, like Arabidopsis thaliana col generate seleno-compounds as well, but rather than storing them, they transform them into less toxic volatile compounds such as dimethyl selenide (DMSe) that can then be released from the plants [PMID 10759525]. This process is also called phytovolatilization [PMID 19656903]. While these strategies directly benefit the plants that employ them, they can also be put to use for the phytoremediation of seleniferous soils that contain dangerously high amounts of Se0. Numerous insights into endogenous seleno-compound metabolism in plants have been gained through efforts to engineer plants that show improved selenium phytoremediation abilities [PMID 15005814, 19800657, 19893365, 17445958, 10759525]. About this pathway Selenocysteine formation likely parallels the cysteine biosynthetic pathway in plants, and may use many of the same enzymes.The first step in cysteine biosynthesis involes a serine acetyltransferase (SAT). While there is definite evidence of enzymes capable of producing O-acetyl-L-serine in Arabidopsis and many other plant species, these enzymes have not yet been explicitly linked to selenium metabolism in planta. In fact, when SAT activity is compared across different Astragalus species that accumulate vastly different levels of selenium, no correlation is detected [PMID 15941393]. Selenocysteine formation is likely to be catalyzed by O-acetyl-L-serine (thiol) lyase (OAS-TL) enzymes and selenocysteine production in the presence of O-acteyl-serine has been measured in a number of plants including including Pisum sativum (pea), clover, and several Astralagus species. This activity could be competitively inhibited by sulfur, and conversely, cysteine biosynthesis could be competetively inhibited by selenium, arguing that these reactions are catalyzed by the same enzymes. Direct evidence for OAS-TL-based production of selenocysteine has only been demonstrated in the bacteria Paracoccus denitrificans to date [PMID 14692], but it is likely that plant OAS-TLs catalyze this reaction, too. L-selenocystathionine production probably depends on the activity of the cystathionine synthase enzymes that play a comparable role in sulfate metabolism. Over-expression of an Arabidopsis CGS1 enzyme in Brassica juncea appears to increase flux through this pathway and leads to higher levels of volatile selenium compound production [PMID 14618405]. Evidence for activity of the next enzyme in the pathway, β-(seleno)cystathionine lyase can be detected in plant extracts from several species including selenium non-accumulators, such as spinach (see L-cystathione β-lyase / β L-selenocystathionase ), pea and Se accumulators, such as Astragalus bisulcatus. As seen for many other enzymes in this pathway, it is active with both the sulfur and selenium analogs. The final step toward selenomethionine biosynthesis could be catalyzed by at least three different types of enzymes if the proteins involved in methionine biosynthesis II also participate in selenomethionine (Se-Met) metabolism. For instance, E.coli has both cobalamin-dependent (2.1.1.13) and cobalamin-independent enzymes (2.1.1.14) that can catalyze the formation of Se-Met [PMID 11078203]. No cobalamin-independent candidates have been found in Arabidopsis. On the other hand, it does have three cobalamin-independent methionine synthases (see 2.1.14) which could also potentially accept selenohomocysteine, but their role in seleno-amino acid biosynthesis has not yet been tested [PMID 15024005]. These seleno-amino acids can be misincorporated during protein synthesis. To prevent this, selenium accumulating or hyperaccumulating plants typically transform them into non-coding seleno-amino acids, such as Se-methylselenocysteine or other related compounds. Non-accumulating plants employ a different strategy and further metabolize these seleno-amino acids into the production of volatile compounds that can be released into the atmosphere [PMID 16307305].

Steps:
1. L-serine + acetyl-CoA => O-acetyl-L-serine + coenzyme A (EC 2.3.1.30; SERINE-O-ACETTRAN-RXN)
   enzyme: serine O-acetyltransferase, encoded by Zm00025ab003160, Zm00025ab008740, Zm00025ab304340, Zm00025ab375510
2. O-acetyl-L-serine + hydrogen selenide => L-selenocysteine + acetate + H+ (EC 2.5.1.47; RXN-12726)
   enzyme: cysteine synthase, encoded by Zm00025ab009450, Zm00025ab034100, Zm00025ab085370, Zm00025ab091390, Zm00025ab130900, Zm00025ab133300, Zm00025ab155350, Zm00025ab346440, Zm00025ab390950, Zm00025ab391040, Zm00025ab391050, Zm00025ab391080, Zm00025ab391100, Zm00025ab391130, Zm00025ab391150, Zm00025ab391170, Zm00025ab391190, Zm00025ab391220, Zm00025ab391230, Zm00025ab391240
3. L-selenocysteine + O-phospho-L-homoserine => phosphate + L-selenocystathionine (EC 2.5.1; RXN-12728)
   no enzyme is linked to this step in the database
4. L-selenocystathionine + H2O => seleno-L-homocysteine + pyruvate + ammonium (EC 4.4.1.13; RXN-12729)
   no enzyme is linked to this step in the database
5. seleno-L-homocysteine + 5-methyltetrahydropteroyl tri-L-glutamate => L-selenomethionine + tetrahydropteroyl tri-L-glutamate (EC 2.1.1.14; RXN-12730)
   enzyme: 5-methyltetrahydropteroyltriglutamate--homocysteine S-methyltransferase, encoded by Zm00025ab034020, Zm00025ab054450, Zm00025ab226610

Genes (27): Zm00025ab003160, Zm00025ab008740, Zm00025ab304340, Zm00025ab375510, Zm00025ab009450, Zm00025ab034100, Zm00025ab085370, Zm00025ab091390, Zm00025ab130900, Zm00025ab133300, Zm00025ab155350, Zm00025ab346440, Zm00025ab390950, Zm00025ab391040, Zm00025ab391050, Zm00025ab391080, Zm00025ab391100, Zm00025ab391130, Zm00025ab391150, Zm00025ab391170, Zm00025ab391190, Zm00025ab391220, Zm00025ab391230, Zm00025ab391240, Zm00025ab034020, Zm00025ab054450, Zm00025ab226610
